Bop1
Organism: Mus musculus (translated from human by orthology)
Identifier: P97452
Protein name: Ribosome biogenesis protein BOP1

Regulation collected from pathway and interaction resources:
E2f4 (Transcription factor E2F4) regulates transcription of Bop1 [HTRIdb; PMID 17531812]
Binding partners, no direction known: Pes1 [HINT, HPRD, IntAct; PMID 15225545, 16043514, 33961781, 35271311, 37410842]; Wdr12 [HINT, IntAct; PMID 16043514, 35271311, 37410842]